Organism: Lujinxingia vulgaris. Proteins placed by automatic annotation (unreviewed entries).

Sub-pathway: S-adenosylmethioninamine from S-adenosyl-L-methionine
Step 1 of 1: adenosylmethionine decarboxylase (EC 4.1.1.50). Genes: speH (FRC98_16285, A0A5C6X8B8)
  S-adenosyl-L-methionine + H(+) = S-adenosyl 3-(methylsulfanyl)propylamine + CO2 [RHEA:15981]

Pathway: S-adenosylmethioninamine biosynthesis (amine and polyamine biosynthesis) in Lujinxingia vulgaris.
